A KEGG organism pathway
Organism: Lysinibacillus pakistanensis (Prokaryotes > Bacteria > Bacilli > Lysinibacillus)
Genes are placed on KEGG's reference pathway by orthology. The organism may not use every step.

Reaction sequence 1 (genes listed for only part of it):
Step 1: Acetyl-CoA <=> Acetoacetyl-CoA. 2 Acetyl-CoA <=> CoA + Acetoacetyl-CoA (R00238, EC 2.3.1.9). Catalysed by acetyl-CoA C-acetyltransferase: GDS87_01740, GDS87_02745, GDS87_06170.
Step 2: Acetoacetyl-CoA + Acetyl-CoA => (S)-3-Hydroxy-3-methylglutaryl-CoA. Reaction R01978. No gene is listed for this step.
Step 3: (S)-3-Hydroxy-3-methylglutaryl-CoA => Acetoacetate + Acetyl-CoA. (S)-3-Hydroxy-3-methylglutaryl-CoA <=> Acetyl-CoA + Acetoacetate (R01360, EC 4.1.3.4). Catalysed by hydroxymethylglutaryl-CoA lyase: GDS87_02365.
Step 4: Acetoacetate <=> (R)-3-Hydroxybutanoate. (R)-3-Hydroxybutanoate + NAD+ <=> Acetoacetate + NADH + H+ (R01361, EC 1.1.1.30). Catalysed by 3-hydroxybutyrate dehydrogenase: GDS87_04140.
Step 5: From the product of step 3: Acetoacetate => Acetone. Reaction R01366. No gene is listed for this step.

Further reactions:
Acetoacetate <=> Acetoacetyl-CoA. Succinyl-CoA + Acetoacetate <=> Succinate + Acetoacetyl-CoA (R00410, EC 2.8.3.5). Catalysed by 3-oxoacid CoA-transferase subunit A: GDS87_01730, GDS87_01815; 3-oxoacid CoA-transferase subunit B: GDS87_01820.
Acetoacetyl-CoA <=> Acetoacetate. Acetoacetyl-CoA + Acetate <=> Acetoacetate + Acetyl-CoA (R01359, EC 2.8.3.8). Catalysed by acetate CoA/acetoacetate CoA-transferase beta subunit: GDS87_01735.
Succinate <=> Fumarate. Quinone + Succinate <=> Hydroquinone + Fumarate (R02164, EC 1.3.5.1). Catalysed by succinate dehydrogenase flavoprotein subunit: sdhA (GDS87_17600); succinate dehydrogenase iron-sulfur subunit: sdhB (GDS87_17595); succinate dehydrogenase cytochrome b subunit: GDS87_17605.
(R)-Malate <=> Pyruvate. (R)-Malate + NAD+ <=> Pyruvate + CO2 + NADH + H+ (R00215, EC 1.1.1.83). Catalysed by tartrate dehydrogenase/decarboxylase / D-malate dehydrogenase: GDS87_04685.
Pyruvate => (S)-2-Acetolactate. (S)-2-Acetolactate + CO2 <=> 2 Pyruvate (R00226, EC 2.2.1.6). Catalysed by acetolactate synthase I/II/III large subunit: ilvB (GDS87_14155); acetolactate synthase I/III small subunit: ilvN (GDS87_14150).
(R)-Acetoin <=> (R,R)-Butane-2,3-diol. (R,R)-Butane-2,3-diol + NAD+ <=> (R)-Acetoin + NADH + H+ (R02946, EC 1.1.1.4). Catalysed by (R,R)-butanediol dehydrogenase / meso-butanediol dehydrogenase / diacetyl reductase: GDS87_06880.
Diacetyl => (R)-Acetoin. (R)-Acetoin + NAD+ <=> Diacetyl + NADH + H+ (R02855, EC 1.1.1.303). Catalysed by (R,R)-butanediol dehydrogenase / meso-butanediol dehydrogenase / diacetyl reductase: GDS87_06880.
Pyruvate => Acetyl-CoA. 2 Reduced ferredoxin + Acetyl-CoA + CO2 + 2 H+ <=> 2 Oxidized ferredoxin + Pyruvate + CoA (R01196, EC 1.2.7.11). Catalysed by 2-oxoglutarate/2-oxoacid ferredoxin oxidoreductase subunit alpha: GDS87_05745; 2-oxoglutarate/2-oxoacid ferredoxin oxidoreductase subunit beta: GDS87_05750.
Butanal => Butanoyl-CoA. Butanal + CoA + NAD+ <=> Butanoyl-CoA + NADH + H+ (R01172, EC 1.2.1.10). Catalysed by acetaldehyde dehydrogenase (acetylating): GDS87_08610; acetaldehyde dehydrogenase: GDS87_20235.
Butanoyl-CoA => Crotonoyl-CoA. Butanoyl-CoA + FAD <=> FADH2 + Crotonoyl-CoA (R01175, EC 1.3.8.1). Catalysed by butyryl-CoA dehydrogenase: GDS87_02760.
Butanoyl-CoA <=> Butanoic acid. Butanoyl-CoA + Acetate <=> Butanoic acid + Acetyl-CoA (R01179, EC 2.8.3.8). Catalysed by acetate CoA/acetoacetate CoA-transferase beta subunit: GDS87_01735.
Crotonoyl-CoA <=> (S)-3-Hydroxybutanoyl-CoA. (S)-3-Hydroxybutanoyl-CoA <=> Crotonoyl-CoA + H2O (R03026, EC 4.2.1.150). Catalysed by short-chain-enoyl-CoA hydratase: GDS87_02370, GDS87_02420.
(S)-3-Hydroxybutanoyl-CoA <=> Acetoacetyl-CoA. (S)-3-Hydroxybutanoyl-CoA + NAD+ <=> Acetoacetyl-CoA + NADH + H+ (R01975, EC 1.1.1.35). Catalysed by 3-hydroxyacyl-CoA dehydrogenase: GDS87_19580; 3-hydroxyacyl-CoA dehydrogenase: GDS87_19495.
(S)-3-Hydroxybutanoyl-CoA <=> Acetoacetyl-CoA. (S)-3-Hydroxybutanoyl-CoA + NADP+ <=> Acetoacetyl-CoA + NADPH + H+ (R01976, EC 1.1.1.157). Catalysed by 3-hydroxybutyryl-CoA dehydrogenase: GDS87_01760, GDS87_02750, GDS87_19580.
Succinyl-CoA <=> Succinate. Succinyl-CoA + Acetate <=> Acetyl-CoA + Succinate (R10343, EC 2.8.3.18). Catalysed by succinyl-CoA:acetate CoA-transferase: GDS87_02025, GDS87_08090, GDS87_21950.
meso-2,3-Butanediol <=> (S)-Acetoin. meso-2,3-Butanediol + NAD+ <=> (S)-Acetoin + NADH + H+ (R10504, EC 1.1.1.-). Catalysed by (R,R)-butanediol dehydrogenase / meso-butanediol dehydrogenase / diacetyl reductase: GDS87_06880.

This pathway is Butanoate metabolism - Lysinibacillus pakistanensis.
KEGG pathway lpak00650
Class: Metabolism > Carbohydrate metabolism
